Organism: Myotis davidii. Proteins placed by automatic annotation (unreviewed entries).

Member: cytochrome-c oxidase (EC 7.1.1.9). Genes: COX1 (A0A0U1XHK5)
  4 Fe(II)-[cytochrome c] + O2 + 8 H(+)(in) = 4 Fe(III)-[cytochrome c] + 2 H2O + 4 H(+)(out) [RHEA:11436]
Other members. Genes: MDA_GLEAN10018083 (L5LGS3), MDA_GLEAN10014016 (L5LL33), MDA_GLEAN10022633 (L5LY90), MDA_GLEAN10013166 (L5M5H6), MDA_GLEAN10008554 (L5M5Z9), MDA_GLEAN10021745 (L5MD26), MDA_GLEAN10003516 (L5MG38), MDA_GLEAN10005964 (L5MJ36), MDA_GLEAN10002604 (L5MJY1)

Pathway: oxidative phosphorylation (energy metabolism) in Myotis davidii.
